Tomm70
Organism: Mus musculus (translated from human by orthology)
Identifier: Q9CZW5
Protein name: Mitochondrial import receptor subunit TOM70

Regulation collected from pathway and interaction resources:
- Prkn (E3 ubiquitin-protein ligase parkin) activates Tomm70 [HINT, KEGG-MEDICUS, Lit-BM-17; PMID 24149440, 25591737, 30629163, 23068103, 23503661, 24244333]
- Myc (Myc proto-oncogene protein) activates Tomm70 [SPIKE; PMID 17093053]
- Ar (Androgen receptor) regulates transcription of Tomm70 [HTRIdb; PMID 20610535]
- Gabpa (GA-binding protein alpha chain) induces transcription of Tomm70 [DoRothEA-A, HTRI, HTRIdb, TRRUST, DoRothEA confidence A; PMID 17167546]